# Protein homeostasis > ubiquitin-proteasome system > N-degron pathways

Organism: Zea mays
Source: MapMan bin assignment (MapMan store resource 537)

Protein homeostasis > ubiquitin-proteasome system > N-degron pathways > Ac/N-degron pathway (5):
LOC100283253, LOC103638745, LOC100501213, LOC103634565, LOC100284401

Protein homeostasis > ubiquitin-proteasome system > N-degron pathways > Arg/N-degron pathway (15):
LOC100191278, LOC100191514, LOC100192707, LOC100192828, LOC100193573, LOC100280802, LOC100283081, LOC100283547, LOC100284767, LOC100383012, LOC100502253, LOC103630307, LOC103640631, LOC103649652, LOC109939984

Protein homeostasis > ubiquitin-proteasome system > N-degron pathways > Pro/N-degron pathway (21):
LOC103648171, LOC100304385, Zm00001d026574, LOC100194293, LOC100501070, LOC100857003, LOC100284123, LOC100279208, LOC100282775, LOC100273042, LOC100273623, LOC101202716, LOC100383086, LOC100191309, LOC103633279, LOC115565779, LOC100193596, LOC103643484, Zm00001d039699, LOC100194405, LOC100273651

Identifier: 19.2.1
Parent bin: Protein homeostasis > ubiquitin-proteasome system
Child terms with annotated genes: Protein homeostasis > ubiquitin-proteasome system > N-degron pathways > Ac/N-degron pathway (5); Protein homeostasis > ubiquitin-proteasome system > N-degron pathways > Arg/N-degron pathway (15); Protein homeostasis > ubiquitin-proteasome system > N-degron pathways > Pro/N-degron pathway (21)
